Organism: Glycine max
Source: MapMan bin assignment (MapMan store resource 533)

Genes assigned to this bin (6):
LOC100792210, LOC100784593, LOC100820163, LOC100808629, LOC100798565, LOC100806521

MapMan bin: RNA biosynthesis > transcriptional regulation > transcription factor (VOZ)
Identifier: 15.5.34
Parent bin: RNA biosynthesis > transcriptional regulation
